Organism: Lelliottia steviae LST-1, genome GCF_015209785.1 (Gammaproteobacteria); 7 of 8 orthologous groups of one pathway present.

- Zwf, Glucose-6-phosphate dehydrogenase (COG0364; EC 1.1.1.49): INR88_RS09490 (WP_062569941.1, 490 aa)
- Pgl, 6-phosphogluconolactonase (COG0363; EC 3.1.1.31): INR88_RS05715 (WP_062570764.1, 264 aa), INR88_RS09485 (WP_193987536.1, 236 aa)
- Gnd, 6-phosphogluconate dehydrogenase (COG0362; EC 1.1.1.44): INR88_RS07605 (WP_062569150.1, 457 aa)
- Rpe, Ribulose-5-phosphate 3-epimerase (COG0036; EC 5.1.3.1): INR88_RS01235 (WP_062567309.1, 228 aa)
- RpiA, Ribose 5-phosphate isomerase A (COG0120; EC 5.3.1.6): INR88_RS02930 (WP_193988410.1, 217 aa)
- TktA, Transketolase (COG0021; EC 2.2.1.1): INR88_RS12070 (WP_062568782.1, 663 aa), INR88_RS15240 (WP_062567455.1, 666 aa)
- TalB, Transaldolase (COG0176; EC 2.2.1.2): INR88_RS02895 (WP_062570234.1, 316 aa), INR88_RS15235 (WP_193988025.1, 317 aa)
Not found in this genome: RpiB (COG0698)

Pathway or system: Pentose phosphate pathway.
